L-lysine biosynthesis via AAA pathway in Ferroplasma acidarmanus Fer1

Class: Amino-acid biosynthesis. Proteins placed by automatic annotation (unreviewed entries).

Sub-pathway: L-alpha-aminoadipate from 2-oxoglutarate
Step 1 of 5: homocitrate synthase (EC 2.3.3.14). Genes: FACI_IFERC00001G0911 (S0APS1)
  acetyl-CoA + 2-oxoglutarate + H2O = (2R)-homocitrate + CoA + H(+) [RHEA:12929]

Sub-pathway: L-lysine from L-alpha-aminoadipate (Thermus route)
Step 3 of 5: [amino-group carrier protein]-6-phospho-L-2-aminoadipate reductase (EC 1.2.1.103); [amino-group carrier protein]-5-phospho-L-glutamate reductase (EC 1.2.1.106). Genes: lysY (FACI_IFERC00001G1524, S0ATP8)
  [amino-group carrier protein]-C-terminal-N-(1-carboxy-5-oxopentan-1-yl)-L-glutamine + phosphate + NADP(+) = [amino-group carrier protein]-C-terminal-N-(1-carboxy-5-phosphooxy-5-oxopentan-1-yl)-L-glutamine + NADPH + H(+) [RHEA:41948]
  [amino-group carrier protein]-C-terminal-gamma-(L-glutamyl-5-semialdehyde)-L-glutamate + phosphate + NADP(+) = [amino-group carrier protein]-C-terminal-gamma-(5-phospho-L-glutamyl)-L-glutamate + NADPH + H(+) [RHEA:52668]
Step 5 of 5: [amino group carrier protein]-lysine hydrolase (EC 3.5.1.130); [amino group carrier protein]-ornithine hydrolase (EC 3.5.1.132). Genes: lysK (FACI_IFERC00001G1528, S0AQI5)
  [amino-group carrier protein]-C-terminal-gamma-(L-lysyl)-L-glutamate + H2O = [amino-group carrier protein]-C-terminal-L-glutamate + L-lysine [RHEA:48684]
  [amino-group carrier protein]-C-terminal-gamma-(L-ornithyl)-L-glutamate + H2O = [amino-group carrier protein]-C-terminal-L-glutamate + L-ornithine [RHEA:52676]
